Organism: Meinhardsimonia xiamenensis. Proteins placed by automatic annotation (unreviewed entries).

Sub-pathway: glycine from L-serine
Step 1 of 1: glycine hydroxymethyltransferase (EC 2.1.2.1). Genes: glyA (SAMN05216257_104191, A0A1G9E869)
  (6R)-5,10-methylene-5,6,7,8-tetrahydrofolate + glycine + H2O = (6S)-5,6,7,8-tetrahydrofolate + L-serine [RHEA:15481]

Pathway: glycine biosynthesis (amino-acid biosynthesis) in Meinhardsimonia xiamenensis.
